A KEGG organism pathway
Organism: Actinomadura welshii (Prokaryotes > Bacteria > Actinomycetota > Actinomadura)
Genes are placed on KEGG's reference pathway by orthology. The organism may not use every step.

## Interactions and regulation (reference wiring, genes placed by orthology)
- Key: -> activation, -| inhibition, => induced expression, =| repressed expression, --- binding, -+- dissociation, ..> indirect effect, -/- lost interaction, ... state change.
- D-Ribose -> ACN3XK_46730 [rbsB]

## Genes
- ACN3XK_46730: ABC transporter substrate-binding protein [K10439]

Name of this pathway: Bacterial chemotaxis - Actinomadura welshii
KEGG pathway aws02030
Class: Cellular Processes > Cell motility

Chemotaxis is the process by which cells sense chemical gradients in their environment and then move towards more favorable conditions. In chemotaxis, events at the receptors control autophosphorylation of the CheA histidine kinase, and the phosphohistidine is the substrate for the response regulator CheY, which catalyzes the transfer of the phosphoryl group to a conserved aspartate. The resulting CheY-P can interact with the switch mechanism in the motor. This interaction causes a change in behavior, such as in direction or speed of rotation of flagella.
